Organism: Acinetobacter shaoyimingii. Proteins placed by automatic annotation (unreviewed entries).

Sub-pathway: D-ribose 5-phosphate from D-ribulose 5-phosphate (non-oxidative stage)
Step 1 of 1: ribose-5-phosphate isomerase (EC 5.3.1.6). Genes: rpiA (G8E00_08760, A0A6G8RVX7)
  aldehydo-D-ribose 5-phosphate = D-ribulose 5-phosphate [RHEA:14657]

Sub-pathway: D-glyceraldehyde 3-phosphate and beta-D-fructose 6-phosphate from D-ribose 5-phosphate and D-xylulose 5-phosphate (non-oxidative stage)
Step 2 of 3: transaldolase (EC 2.2.1.2). Genes: tal (G8E00_06910, A0A6G8RUY9)
  D-sedoheptulose 7-phosphate + D-glyceraldehyde 3-phosphate = D-erythrose 4-phosphate + beta-D-fructose 6-phosphate [RHEA:17053]

Pathway: pentose phosphate pathway (carbohydrate degradation) in Acinetobacter shaoyimingii.
